Organism: Dioscorea dumetorum
Source: MapMan bin assignment (PLAZA 5.0)

Genes assigned to this bin (6):
DDU059G0248 DDU182G0008 DDU739G0591 DDU745G0013 DDU842G0003 DDU879G0022

MapMan bin: Protein modification > phosphorylation > protein serine/threonine phosphatase superfamily > PPM/PP2C Mn/Mg-dependent phosphatase families > clade B phosphatase
Identifier: 18.4.25.2.2
Parent bin: Protein modification > phosphorylation > protein serine/threonine phosphatase superfamily > PPM/PP2C Mn/Mg-dependent phosphatase families
